Organism: Compostimonas suwonensis. Proteins placed by automatic annotation (unreviewed entries).

Member: aconitate hydratase (EC 4.2.1.3). Genes: CLV54_3231 (A0A2M9BBK2)
  citrate = D-threo-isocitrate [RHEA:10336]
Member: methylisocitrate lyase (EC 4.1.3.30). Genes: CLV54_0238 (A0A2M9C3Z0)
  (2S,3R)-3-hydroxybutane-1,2,3-tricarboxylate = pyruvate + succinate [RHEA:16809]
Member: 3-isopropylmalate dehydratase (EC 4.2.1.33). Genes: leuC (CLV54_3248, A0A2M9BBP8), leuC (CLV54_1346, A0A2M9C010)
  (2R,3S)-3-isopropylmalate = (2S)-2-isopropylmalate [RHEA:32287]

Pathway: propanoate degradation (organic acid metabolism) in Compostimonas suwonensis.
